Pathway: Peroxisome - Streptomyces roseicoloratus
KEGG pathway sroc04146
Organism: Streptomyces roseicoloratus (Prokaryotes > Bacteria > Actinomycetota > Streptomyces)
Derived from the reference map by orthology, which does not show that the pathway is active here.
Class: Cellular Processes > Transport and catabolism

[Genes]
  RGF97_03810: CaiB/BaiF CoA-transferase family protein [K01796; EC 5.1.99.4]
  RGF97_19395: acyl-CoA dehydrogenase [K00232; EC 1.3.3.6]
  RGF97_04130: long-chain fatty acid--CoA ligase [K01897; EC 6.2.1.3]
  RGF97_06795: AMP-binding protein [K01897; EC 6.2.1.3]
  RGF97_06800: AMP-binding protein [K01897; EC 6.2.1.3]
  RGF97_25320: AMP-dependent synthetase/ligase [K01897; EC 6.2.1.3]
  RGF97_31815: acyl-CoA synthetase [K01897; EC 6.2.1.3]
  nudC (RGF97_10330): NAD(+) diphosphatase [K03426; EC 3.6.1.22]
  RGF97_00950: FAD-binding oxidoreductase [K00803; EC 2.5.1.26]
  RGF97_02045: FAD-binding oxidoreductase [K00803; EC 2.5.1.26]
  RGF97_31195: NADP-dependent isocitrate dehydrogenase [K00031; EC 1.1.1.42]
  RGF97_21655: hydroxymethylglutaryl-CoA lyase [K01640; EC 4.1.3.4]
  RGF97_04840: catalase [K03781; EC 1.11.1.6]
  RGF97_10205: catalase [K03781; EC 1.11.1.6]
  RGF97_22760: superoxide dismutase [K04564; EC 1.15.1.1]
